Organism: Halalkaliarchaeum desulfuricum AArc-Sl, genome GCF_002952775.1 (Euryarchaeota); 4 of 5 orthologous groups of one pathway present.

- XapA, Purine nucleoside phosphorylase (COG0005; EC 2.4.2.1): AArcSl_RS05690 (WP_119816249.1, 289 aa)
- Apt, Adenine/guanine phosphoribosyltransferases (COG0503; EC 2.4.2.7): AArcSl_RS02570 (WP_119814591.1, 188 aa), AArcSl_RS04385 (WP_119815552.1, 238 aa)
- HptA, Hypoxanthine-guanine phosphoribosyltransferase (COG0634; EC 2.4.2.8): AArcSl_RS15040 (WP_119821046.1, 205 aa)
- Hpt1, Hypoxanthine phosphoribosyltransferase (COG2236; EC  2.4.2.8;EC 2.4.2.22): AArcSl_RS05120 (WP_119815950.1, 239 aa)
Not found in this genome: DeoD (COG0813)

Pathway or system: Purine salvage.
